Thiamine diphosphate biosynthesis in Acidithiobacillus caldus SM-1

Class: Cofactor biosynthesis. Proteins placed by automatic annotation (unreviewed entries).

Sub-pathway: thiamine phosphate from 4-amino-2-methyl-5-diphosphomethylpyrimidine and 4-methyl-5-(2-phosphoethyl)-thiazole
Step 1 of 1: thiamine phosphate synthase (EC 2.5.1.3). Genes: thiE (Atc_2880, F9ZTV0)
  2-[(2R,5Z)-2-carboxy-4-methylthiazol-5(2H)-ylidene]ethyl phosphate + 4-amino-2-methyl-5-(diphosphooxymethyl)pyrimidine + 2 H(+) = thiamine phosphate + CO2 + diphosphate [RHEA:47844]
  4-methyl-5-(2-phosphooxyethyl)-thiazole + 4-amino-2-methyl-5-(diphosphooxymethyl)pyrimidine + H(+) = thiamine phosphate + diphosphate [RHEA:22328]
  2-(2-carboxy-4-methylthiazol-5-yl)ethyl phosphate + 4-amino-2-methyl-5-(diphosphooxymethyl)pyrimidine + 2 H(+) = thiamine phosphate + CO2 + diphosphate [RHEA:47848]

Sub-pathway: thiamine diphosphate from thiamine phosphate
Step 1 of 1: thiamine-phosphate kinase (EC 2.7.4.16). Genes: thiL (Atc_1687, F9ZTG4)
  thiamine phosphate + ATP = thiamine diphosphate + ADP [RHEA:15913]

Not placed at a step:
Member: phosphomethylpyrimidine synthase (EC 4.1.99.17). Genes: thiC (Atc_2287, F9ZRD6)
  5-amino-1-(5-phospho-beta-D-ribosyl)imidazole + S-adenosyl-L-methionine = 4-amino-2-methyl-5-(phosphooxymethyl)pyrimidine + CO + 5'-deoxyadenosine + formate + L-methionine + 3 H(+) [RHEA:24840]
Member: thiazole synthase (EC 2.8.1.10). Genes: thiG (Atc_1678, F9ZR22)
  [ThiS sulfur-carrier protein]-C-terminal-Gly-aminoethanethioate + 2-iminoacetate + 1-deoxy-D-xylulose 5-phosphate = [ThiS sulfur-carrier protein]-C-terminal Gly-Gly + 2-[(2R,5Z)-2-carboxy-4-methylthiazol-5(2H)-ylidene]ethyl phosphate + 2 H2O + H(+) [RHEA:26297]
Other members. Genes: Atc_2881 (F9ZTV1)
